Organism: Dialister invisus DSM 15470. Proteins placed by automatic annotation (unreviewed entries).

Member: acyl phosphate:glycerol-3-phosphate acyltransferase (EC 2.3.1.275). Genes: plsY (GCWU000321_00888, C9LMX6)
  an acyl phosphate + sn-glycerol 3-phosphate = a 1-acyl-sn-glycero-3-phosphate + phosphate [RHEA:34075]
Member: phosphate acyltransferase (EC 2.3.1.274). Genes: plsX (GCWU000321_00747, C9LMJ4)
  a fatty acyl-[ACP] + phosphate = an acyl phosphate + holo-[ACP] [RHEA:42292]

Pathway: phospholipid metabolism (lipid metabolism) in Dialister invisus DSM 15470.
